L-histidine biosynthesis in Clostridium manihotivorum

Class: Amino-acid biosynthesis. Proteins placed by automatic annotation (unreviewed entries).

Sub-pathway: L-histidine from 5-phospho-alpha-D-ribose 1-diphosphate
Step 1 of 9: ATP phosphoribosyltransferase (EC 2.4.2.17). Genes: hisG (C1I91_26905, A0A410E0U5)
  1-(5-phospho-beta-D-ribosyl)-ATP + diphosphate = 5-phospho-alpha-D-ribose 1-diphosphate + ATP [RHEA:18473]
Step 2 of 9: phosphoribosyl-ATP diphosphatase (EC 3.6.1.31). Genes: hisE (C1I91_26865, A0A3R5UIY8)
  1-(5-phospho-beta-D-ribosyl)-ATP + H2O = 1-(5-phospho-beta-D-ribosyl)-5'-AMP + diphosphate + H(+) [RHEA:22828]
Step 3 of 9: phosphoribosyl-AMP cyclohydrolase (EC 3.5.4.19); phosphoribosyl-ATP diphosphatase (EC 3.6.1.31). Genes: hisI (C1I91_26870, A0A410E0Z4)
  1-(5-phospho-beta-D-ribosyl)-5'-AMP + H2O = 1-(5-phospho-beta-D-ribosyl)-5-[(5-phospho-beta-D-ribosylamino)methylideneamino]imidazole-4-carboxamide [RHEA:20049]
  1-(5-phospho-beta-D-ribosyl)-ATP + H2O = 1-(5-phospho-beta-D-ribosyl)-5'-AMP + diphosphate + H(+) [RHEA:22828]
Step 4 of 9: 1-(5-phosphoribosyl)-5-[(5-phosphoribosylamino)methylideneamino]imidazole-4-carboxamide isomerase (EC 5.3.1.16). Genes: hisA (C1I91_26880, A0A410E0X5)
  1-(5-phospho-beta-D-ribosyl)-5-[(5-phospho-beta-D-ribosylamino)methylideneamino]imidazole-4-carboxamide = 5-[(5-phospho-1-deoxy-D-ribulos-1-ylimino)methylamino]-1-(5-phospho-beta-D-ribosyl)imidazole-4-carboxamide [RHEA:15469]
Step 5 of 9: imidazole glycerol-phosphate synthase (EC 4.3.2.10). Genes: hisF (C1I91_26875, A0A3R5X536)
  5-[(5-phospho-1-deoxy-D-ribulos-1-ylimino)methylamino]-1-(5-phospho-beta-D-ribosyl)imidazole-4-carboxamide + L-glutamine = D-erythro-1-(imidazol-4-yl)glycerol 3-phosphate + 5-amino-1-(5-phospho-beta-D-ribosyl)imidazole-4-carboxamide + L-glutamate + H(+) [RHEA:24793]
Step 5 of 9: imidazole glycerol-phosphate synthase (EC 4.3.2.10); glutaminase (EC 3.5.1.2). Genes: hisH (C1I91_26885, A0A410E117)
  5-[(5-phospho-1-deoxy-D-ribulos-1-ylimino)methylamino]-1-(5-phospho-beta-D-ribosyl)imidazole-4-carboxamide + L-glutamine = D-erythro-1-(imidazol-4-yl)glycerol 3-phosphate + 5-amino-1-(5-phospho-beta-D-ribosyl)imidazole-4-carboxamide + L-glutamate + H(+) [RHEA:24793]
  L-glutamine + H2O = L-glutamate + NH4(+) [RHEA:15889]
Step 6 of 9: imidazoleglycerol-phosphate dehydratase (EC 4.2.1.19). Genes: hisB (C1I91_26890, A0A410E0W4)
  D-erythro-1-(imidazol-4-yl)glycerol 3-phosphate = 3-(imidazol-4-yl)-2-oxopropyl phosphate + H2O [RHEA:11040]
Step 7 of 9: histidinol-phosphate transaminase (EC 2.6.1.9). Genes: hisC (C1I91_26895, A0A410E0V7)
  L-histidinol phosphate + 2-oxoglutarate = 3-(imidazol-4-yl)-2-oxopropyl phosphate + L-glutamate [RHEA:23744]
Step 8 of 9: histidinol-phosphatase (EC 3.1.3.15). Genes: C1I91_05330 (A0A410DPN5)
  L-histidinol phosphate + H2O = L-histidinol + phosphate [RHEA:14465]
Step 9 of 9: histidinol dehydrogenase (EC 1.1.1.23). Genes: hisD (C1I91_26900, A0A410E115)
  L-histidinol + 2 NAD(+) + H2O = L-histidine + 2 NADH + 3 H(+) [RHEA:20641]

Not placed at a step:
Other members. Genes: hisZ (C1I91_26910, A0A3R5QXI3)
